Cell adhesion molecules - Scophthalmus maximus (turbot)
KEGG pathway smau04514
Organism: Scophthalmus maximus (turbot) (Eukaryotes > Animals > Fishes > other Teleostei)
The steps and any description are KEGG's general ones. This genome's genes are matched to them by orthology.
Class: Environmental Information Processing > Signaling molecules and interaction

Cell adhesion molecules (CAMs) are (glyco)proteins expressed on the cell surface and play a critical role in a wide array of biologic processes that include hemostasis, the immune response, inflammation, embryogenesis, and development of neuronal tissue. There are four main groups: the integrin family, the immunoglobulin superfamily, selectins, and cadherins. Membrane proteins that mediate immune cell–cell interactions fall into different categories, namely those involved in antigen recognition, costimulation and cellular adhesion. Furthermore cell-cell adhesions are important for brain morphology and highly coordinated brain functions such as memory and learning. During early development of the nervous system, neurons elongate their axons towards their targets and establish and maintain synapses through formation of cell-cell adhesions. Cell-cell adhesions also underpin axon-axon contacts and link neurons with supporting schwann cells and oligodendrocytes.

Interactions and regulation (reference wiring, genes placed by orthology)
- Key: -> activation, -| inhibition, => induced expression, =| repressed expression, --- binding, -+- dissociation, ..> indirect effect, -/- lost interaction, ... state change.
- 124850731 [CD58] -> 118301021 [CD2]/118315868 [CD2]
- cldn10l2 group (cldn10l2, cldn23.1, cldn23l, cldn11a, cldnk, cldni, cldn15a, cldn35, cldn8.2, cldn8.1, cldnj, cldne, cldnf, cldn2, cldn29, cldn7a, cldn12, cldn5b, cldn10e, cldn19, cldn10a, cldn15la, cldn18, cldn1, cldn26, cldn5a, cldn34a, 118282505 [CLDN], 118282590 [CLDN], 118282593 [CLDN], 118286414 [CLDN], 118290002 [CLDN], 118291309 [CLDN], 118294785 [CLDN], 118298802 [CLDN], 118299110 [CLDN], 118299221 [CLDN], 118299222 [CLDN], 118299225 [CLDN], 118299767 [CLDN], 118300039 [CLDN], 118300246 [CLDN], 118300584 [CLDN], 118300585 [CLDN], 118300586 [CLDN], 118300587 [CLDN], 118300737 [CLDN], 118305261 [CLDN], 118305277 [CLDN], 118313118 [CLDN], 118317058 [CLDN], 118317713 [CLDN], 118317794 [CLDN], 118318715 [CLDN]) --- cldn10l2 group
- oclna/si:ch73-61d6.3 --- oclna/si:ch73-61d6.3
- f11r.1 --- f11r.1; the complex of itgb2 + zmp:0000001082
- nectin3a/nectin3b --- nectin1b/si:ch211-214p13.3/118301493 [NECTIN1]
- 118299819 [CD86] -> cd28
- 118318756 [ICOSLG] -> cd28
- vsir -> igsf11/zgc:165604
- 118291636 [MHC1] group (118291636 [MHC1], 118292263 [MHC1], 118292341 [MHC1], 118292360 [MHC1], 118292361 [MHC1], 118292497 [MHC1], 124849783 [MHC1], 124849784 [MHC1], 124849785 [MHC1]) -> cd8a/cd8b; 118288947 [TRBV]
- f11r.1 --- jam2b/jam2a; jam3a/jam3b
- jam3a/jam3b --- jam2b/jam2a; jam3a/jam3b
- jam2b/jam2a --- jam2b/jam2a; jam3a/jam3b
- esamb/esama --- esamb/esama
- cdh5 --- cdh5
- jam3a/jam3b --- the complex of itgb2 + 118287144 [ITGAM]
- cdh2 -> cdh2
- l1cama/118317358 [L1CAM] --- ncam1b group (ncam1b, ncam1a, ncam3, 118312164 [NCAM]); l1cama/118317358 [L1CAM]
- ncam1b group --- ncam1b group
- cadm1b/cadm1a --- cadm1b/cadm1a
- negr1 --- negr1
- nfasca/nfascb --- the complex of cntnap1 + cntn1b/118315527 [CNTN1]
- cntn2 --- the complex of cntnap2a/cntnap2b + cntn2
- nectin1b/si:ch211-214p13.3/118301493 [NECTIN1] -> nectin1b/si:ch211-214p13.3/118301493 [NECTIN1]
- 118283500 [CDH1]/118315912 [CDH1] -> 118283500 [CDH1]/118315912 [CDH1]
- 118284801 [MHC2] group (118284801 [MHC2], 118285121 [MHC2], 118316572 [MHC2], 118316590 [MHC2]) -> cd4-1; 118288947 [TRBV]
- si:ch73-22o12.1 -> cd226
- pecam1a/pecam1b --- pecam1a/pecam1b
- cd99/cd99l2 --- cd99/cd99l2
- the complex of itga9 + itgb1a -> vcam1b
- vcam1b --- itga4
- jam2b/jam2a --- the complex of itgb1a + itga4
- the complex of itgb1a + itga4 -> vcam1b
- lrrc4cb/lrrc4ca -> ntng1a/118311462 [NTNG1]
- lrrc4.2/lrrc4.1 -> ntng2b/118314011 [NTNG2]
- lrrc4bb/lrrc4ba -> ptprfb/ptprfa
- mpz --- mpz
- 118300503 [MAG]/118313761 [MAG] --- 118300503 [MAG]/118313761 [MAG]
- 118283500 [CDH1]/118315912 [CDH1] --- 118283500 [CDH1]/118315912 [CDH1]
- cdh2 --- cdh2
- 118299692 [ALCAM]/118300154 [ALCAM] --- 118291739 [CD6]
- 124850731 [CD58] --- 118301021 [CD2]/118315868 [CD2]
- jam3a/jam3b --- the complex of itgb2 + 118287144 [ITGAM]
- 118317868 [SELE] --- glg1a/118302839 [GLG1]
- cd34/si:ch211-286o17.1 --- 118317870 [SELL]
- nrxn3a group (nrxn3a, nrxn1a, nrxn2b, 118283604 [NRXN]) -> nlgn3b group (nlgn3b, nlgn2b, nlgn2a, nlgn4xa, nlgn1, nlgn3a, 118282938 [NLGN])
- ptprsa/118311196 [PTPRS] --- slitrk2 group (slitrk2, slitrk4, slitrk5b, slitrk5, slitrk6, 118314005 [SLITRK1])
- ptprdb/118282529 [PTPRD] --- slitrk3a/118285790 [SLITRK3]
- si:ch73-22o12.1 --- nectin3a/nectin3b
- the complex of itgb2 + zmp:0000001082 -> cd226
- pecam1a/pecam1b -> pecam1a/pecam1b
- cntn1b/118315527 [CNTN1] -> nrcama/118315013 [NRCAM]
- ncam1b group -> ncam1b group
- cadm3 --- cadm3
- 118290961 [PTPRM]/118311348 [PTPRM] --- 118290961 [PTPRM]/118311348 [PTPRM]
- nfasca/nfascb --- the complex of cntnap1 + cntn1b/118315527 [CNTN1]
- ptprc --- si:dkey-24p1.1 group (si:dkey-24p1.1, 118311883 [CD22], 118312331 [CD22], 118312332 [CD22], 118312535 [CD22], 118312694 [CD22], 118312695 [CD22], 118315041 [CD22], si:dkey-33i11.1, 124849358 [CD22])
- l1cama/118317358 [L1CAM] -> l1cama/118317358 [L1CAM]
- cntn2 --- cntn2; l1cama/118317358 [L1CAM]
- cntn2 --- the complex of cntnap2a/cntnap2b + cntn2
- 118309853 [CDH4]/118316962 [CDH4] -> 118309853 [CDH4]/118316962 [CDH4]
- cdh15 --- cdh15

Genes
- 118282505: claudin-14 [K06087]
- 118282529: receptor-type tyrosine-protein phosphatase delta-like isoform X4 [K06777; EC 3.1.3.48]
- 118282590: claudin-10 isoform X1 [K06087]
- cldn10l2 (118282591): claudin-10 isoform X1 [K06087]
- 118282593: claudin-10-like isoform X3 [K06087]
- si:ch211-214p13.3 (118282634): nectin-1 isoform X1 [K06081]
- cd28 (118282697): cytotoxic T-lymphocyte protein 4 [K06538]
- slitrk5b (118282774): SLIT and NTRK-like protein 5 [K25836]
- jam2b (118282874): junctional adhesion molecule 2b isoform X1 [K06735]
- itga4 (118282930): integrin alpha-4 [K06483]
- 118282938: neuroligin-4, X-linked-like [K07378]
- itga6a (118283039): integrin alpha-6 isoform X1 [K06485]
- itgb2 (118283150): integrin beta-2 [K06464]
- itga9 (118283311): integrin alpha-9 [K06585]
- vsir (118283356): V-type immunoglobulin domain-containing suppressor of T-cell activation [K23268]
- 118283500: cadherin 1, type 1, E-cadherin [K05689]
- 118283604: neurexin-1a isoform X1 [K07377]
- cdh5 (118283835): cadherin-5 [K06533]
- cldn23.1 (118284745): claudin 23a [K06087]
- 118284801: mamu class II histocompatibility antigen, DR alpha chain-like isoform X1 [K06752]
- 118285121: H-2 class II histocompatibility antigen, E-S beta chain [K06752]
- 118285256: programmed cell death 1 ligand 1 [K06745]
- vsig8a (118285366): V-set and immunoglobulin domain-containing protein 8a [K06788]
- ntng2b (118285395): netrin-G2 [K16359]
- nrcama (118285742): neuronal cell adhesion molecule a isoform X1 [K06756]
- cldn23l (118285743): claudin-23 [K06087]
- 118285790: SLIT and NTRK-like protein 3 [K25834]
- cntn1b (118285807): contactin 1b isoform X1 [K06759]
- cldn11a (118285858): claudin-11a [K06087]
- nrxn3a (118286342): neurexin 3a isoform X1 [K07377]
- 118286414: claudin-20 [K06087]
- 118287144: integrin alpha-M isoform X1 [K06461]
- nrxn1a (118287677): neurexin 1a isoform X1 [K07377]
- lrrc4bb (118287946): leucine-rich repeat-containing protein 4B [K16360]
- cntnap1 (118288456): contactin-associated protein 1 [K07379]
- cldnk (118288740): claudin k [K06087]
- cldni (118288817): claudin i [K06087]
- 118288947: T-cell receptor beta chain V region [K10785]
- pecam1a (118288996): platelet endothelial cell adhesion molecule isoform X1 [K06471]
- lrrc4ba (118289464): leucine-rich repeat-containing protein 4B [K16360]
- 118290002: claudin-20-like [K06087]
- 118290961: receptor-type tyrosine-protein phosphatase mu isoform X1 [K05693; EC 3.1.3.48]
- itgb1a (118291086): integrin beta-1a isoform X1 [K05719]
- ntng1a (118291139): netrin-G1 isoform X1 [K07522]
- cd226 (118291238): CD226 antigen isoform X1 [K06567]
- 118291309: claudin-11-like [K06087]
- cldn15a (118291377): claudin-15a [K06087]
- cntnap2a (118291463): contactin-associated protein-like 2a isoform X2 [K07380]
- 118291636: H-2 class I histocompatibility antigen, L-D alpha chain isoform X1 [K06751]
- itgb8 (118291677): integrin beta-8 isoform X1 [K06591]
- 118291739: T-cell surface glycoprotein CD6 [K06456]
- sdc2 (118292162): syndecan-2 [K16336]
- sdc3 (118292168): syndecan-3 [K16337]
- cldn35 (118292222): claudin-4 [K06087]
- 118292263: major histocompatibility complex class I-related gene protein-like isoform X1 [K06751]
- 118292341: BOLA class I histocompatibility antigen, alpha chain BL3-6 [K06751]
- 118292360: class I histocompatibility antigen, F10 alpha chain-like [K06751]
- 118292361: class I histocompatibility antigen, F10 alpha chain-like [K06751]
- 118292497: BOLA class I histocompatibility antigen, alpha chain BL3-6-like isoform X1 [K06751]
- cldn8.2 (118294753): claudin-8 [K06087]
- cldn8.1 (118294769): claudin-8 [K06087]
- 118294785: claudin-4 [K06087]
- 118298802: claudin-1 [K06087]
- 118299110: claudin-9-like [K06087]
- esamb (118299135): endothelial cell-selective adhesion molecule isoform X1 [K06787]
- ncam1b (118299197): neural cell adhesion molecule 1b isoform X5 [K06491]
- cadm1b (118299198): cell adhesion molecule 1b isoform X1 [K06781]
- nectin1b (118299202): nectin cell adhesion molecule 1b isoform X4 [K06081]
- 118299221: claudin-4 [K06087]
- 118299222: claudin-4-like [K06087]
- cldnj (118299224): claudin j [K06087]
- 118299225: claudin-4 [K06087]
- cldne (118299226): claudin e [K06087]
- cldnf (118299228): claudin f [K06087]
- si:dkey-24p1.1 (118299253): B-cell receptor CD22 isoform X1 [K06467]
- nectin3a (118299303): nectin-3-like protein [K06592]
- igsf11 (118299474): immunoglobulin superfamily member 11 [K06791]
- 118299692: activated leukocyte cell adhesion molecule [K06547]
- slitrk3a (118299723): SLIT and NTRK-like protein 3 [K25834]
- 118299767: claudin-3-like [K06087]
- jam3a (118299813): junctional adhesion molecule 3B [K06785]
- 118299819: CD276 antigen isoform X1 [K05413]
- 118300039: claudin-15 isoform X1 [K06087]
- cldn2 (118300058): claudin-2 [K06087]
- 118300154: activated leukocyte cell adhesion molecule [K06547]
- cxadr (118300174): coxsackievirus and adenovirus receptor homolog [K06788]
- zgc:165604 (118300190): immunoglobulin superfamily member 11 [K06791]
- 118300246: putative claudin-24 [K06087]
- nlgn3b (118300404): neuroligin-3b isoform X1 [K07378]
- f11r.1 (118300461): F11 receptor, tandem duplicate 1 [K06089]
- 118300503: myelin-associated glycoprotein isoform X1 [K06771]
- cldn29 (118300583): claudin 29 [K06087]
- 118300584: claudin-4 isoform X1 [K06087]
- 118300585: claudin-like protein ZF-A89 [K06087]
- 118300586: claudin-4-like [K06087]
- 118300587: claudin-4 [K06087]
- cadm1a (118300611): cell adhesion molecule 1a isoform X1 [K06781]
- 118300737: claudin-7-B [K06087]
- nrxn2b (118300857): neurexin 2b isoform X2 [K07377]
- ncam1a (118300902): neural cell adhesion molecule 1a isoform X4 [K06491]
- jam3b (118300922): junctional adhesion molecule 3B isoform X1 [K06785]
- jam2a (118300944): junctional adhesion molecule 2A isoform X1 [K06735]
- 118301021: T-cell surface antigen CD2-like isoform X1 [K06449]
- cldn7a (118301055): claudin-7-A [K06087]
- esama (118301061): endothelial cell adhesion molecule a [K06787]
- nlgn2b (118301086): neuroligin-2b [K07378]
- cldn12 (118301121): claudin-12 [K06087]
- oclna (118301283): occludin [K06088]
- nectin3b (118301317): nectin-3-like protein isoform X1 [K06592]
- cldn5b (118301333): claudin-5b [K06087]
- nlgn2a (118301406): neuroligin-2a isoform X1 [K07378]
- 118301493: poliovirus receptor-related protein 1 [K06081]
- itga8 (118302043): integrin alpha-8 [K06584]
- neo1a (118302157): neogenin 1a isoform X1 [K06766]
- cd276 (118302278): CD276 antigen isoform X1 [K06746]
- cdh15 (118302338): cadherin-15 [K06809]
- lrrc4cb (118302818): leucine-rich repeat-containing protein 4C [K07523]
- 118302839: Golgi apparatus protein 1 [K06816]
- cldn10e (118305245): claudin-10 [K06087]
- 118305261: claudin-10 [K06087]
- 118305277: claudin-10-like [K06087]
- 118307309: syndecan 2 [K16336]
- cd8b (118308978): uncharacterized protein cd8b [K06459]
- cd8a (118309077): T-cell surface glycoprotein CD8 alpha chain [K06458]
- si:ch211-286o17.1 (118309121): uncharacterized protein si:ch211-286o17.1 [K06474]
- nfasca (118309157): neurofascin homolog (chicken) a isoform X1 [K06757]
- sdc4 (118309347): syndecan-4 isoform X1 [K16338]
- cntn2 (118309674): contactin-2 [K06760]
- 118309853: cadherin 4, type 1, R-cadherin [K06797]
- cldn19 (118309861): claudin-19 isoform X1 [K06087]
- ptprfb (118310337): receptor-type tyrosine-protein phosphatase F isoform X1 [K05695; EC 3.1.3.48]
- cadm3 (118310493): cell adhesion molecule 3 isoform X3 [K06780]
- cldn10a (118310520): claudin-10a [K06087]
- cntnap2b (118310637): contactin-associated protein-like 2b isoform X2 [K07380]
- cldn15la (118310856): claudin 15-like a [K06087]
- cldn18 (118310968): claudin-18 [K06087]
- mpz (118310995): myelin protein P0 isoform X2 [K06770]
- 118311196: receptor-type tyrosine-protein phosphatase S-like isoform X1 [K06778; EC 3.1.3.48]
- cdh2 (118311202): cadherin-2 [K06736]
- 118311348: receptor-type tyrosine-protein phosphatase mu-like isoform X1 [K05693; EC 3.1.3.48]
- 118311462: netrin-G1 [K07522]
- cldn1 (118311502): claudin-1 [K06087]
- itga6b (118311752): integrin alpha-6b isoform X1 [K06485]
- 118311883: myelin-associated glycoprotein-like [K06467]
- cd99 (118311989): CD99 molecule isoform X1 [K06520]
- 118312164: neural cell adhesion molecule 2-like isoform X1 [K06491]
- 118312331: B-cell receptor CD22-like isoform X1 [K06467]
- 118312332: B-cell receptor CD22 isoform X1 [K06467]
- 118312535: uncharacterized protein LOC118312535 [K06467]
- 118312694: sialoadhesin isoform X1 [K06467]
- 118312695: B-cell receptor CD22-like isoform X1 [K06467]
- pecam1b (118312726): platelet endothelial cell adhesion molecule isoform X1 [K06471]
- ptprdb (118312831): protein tyrosine phosphatase receptor type Db isoform X1 [K06777; EC 3.1.3.48]
- ncam3 (118313102): neural cell adhesion molecule 1 isoform X2 [K06491]
- 118313118: claudin-9-like [K06087]
- nlgn4xa (118313165): neuroligin 4 X-linked a [K07378]
- zmp:0000001082 (118313260): integrin alpha-D [K05718]
- cd99l2 (118313738): CD99 antigen-like protein 2 isoform X1 [K06520]
- 118313761: myelin-associated glycoprotein isoform X1 [K06771]
- cldn26 (118313864): putative claudin-24 [K06087]
- cldn5a (118313908): claudin 5a [K06087]
- slitrk6 (118313982): SLIT and NTRK-like protein 6 [K25837]
- 118314005: SLIT and NTRK-like protein 1 [K25832]
- 118314011: netrin-G2 [K16359]
- vsig8b (118314501): V-set and immunoglobulin domain-containing protein 8b [K06788]
- glg1a (118314878): Golgi apparatus protein 1 isoform X1 [K06816]
- 118315013: neuronal cell adhesion molecule [K06756]
- 118315041: B-cell receptor CD22 isoform X1 [K06467]
- si:ch73-22o12.1 (118315053): nectin-2 isoform X1 [K06531]
- cd4-1 (118315132): CD4-1 molecule [K06454]
- 118315341: tumor necrosis factor receptor superfamily member 5 [K03160]
- lrrc4.2 (118315499): leucine-rich repeat-containing protein 4.2 [K16351]
- 118315527: contactin 1 [K06759]
- lrrc4ca (118315771): leucine rich repeat containing 4C, genome duplicate a [K07523]
- slitrk5 (118315866): SLIT and NTRK-like protein 5 [K25836]
- 118315868: uncharacterized protein LOC118315868 [K06449]
- 118315912: cadherin 1, type 1, E-cadherin [K05689]
- l1cama (118316290): neural cell adhesion molecule L1.2 isoform X1 [K06550]
- si:dkey-33i11.1 (118316330): B-cell receptor CD22 [K06467]
- cd40 (118316527): tumor necrosis factor receptor superfamily member 5 [K03160]
- 118316572: H-2 class II histocompatibility antigen, A-U alpha chain isoform X1 [K06752]
- 118316590: H-2 class II histocompatibility antigen, E-S beta chain isoform X1 [K06752]
- 118316962: cadherin 4, type 1, R-cadherin [K06797]
- nfascb (118316994): neurofascin [K06757]
- 118317058: claudin-34-like isoform X1 [K06087]
- cd34 (118317321): uncharacterized protein cd34 [K06474]
- 118317358: neural cell adhesion molecule L1.1-like isoform X1 [K06550]
- 118317713: claudin-1 [K06087]
- vcam1b (118317775): vascular cell adhesion protein 1b [K06527]
- 118317794: claudin-18 isoform X1 [K06087]
- 118317868: E-selectin isoform X1 [K06494]
- 118317870: E-selectin-like isoform X1 [K06495]
- 118317871: P-selectin isoform X2 [K06496]
- ptprsa (118317967): receptor-type tyrosine-protein phosphatase S isoform X1 [K06778; EC 3.1.3.48]
- cldn34a (118318027): claudin-34 [K06087]
- si:ch73-61d6.3 (118318049): occludin isoform X1 [K06088]
- ptprfa (118318237): protein tyrosine phosphatase receptor type Fa isoform X1 [K05695; EC 3.1.3.48]
- negr1 (118318409): neuronal growth regulator 1 isoform X1 [K06775]
- lrrc4.1 (118318564): leucine-rich repeat-containing protein 4 [K16351]
- nlgn1 (118318645): neuroligin-1 [K07378]
- 118318715: putative claudin-24 [K06087]
- 118318756: inducible T-cell co-stimulator ligand [K06710]
- ptprc (118318805): receptor-type tyrosine-protein phosphatase C isoform X1 [K06478; EC 3.1.3.48]
- nlgn3a (118319712): neuroligin-3a isoform X1 [K07378]
- 118319755: integrin alpha-6 [K06485]
- slitrk4 (118319843): SLIT and NTRK-like protein 4 [K25835]
- slitrk2 (118319862): SLIT and NTRK-like protein 2 [K25833]
- vtcn1 (118320353): V-set domain-containing T-cell activation inhibitor 1 [K06747]
- itgav (118320435): integrin alpha-V [K06487]
- 124849358: B-cell receptor CD22-like [K06467]
- 124849783: major histocompatibility complex class I-related gene protein-like [K06751]
- 124849784: major histocompatibility complex class I-related gene protein-like [K06751]
- 124849785: major histocompatibility complex class I-related gene protein-like [K06751]
- 124850731: CD58 antigen [K06492]

Related pathways
- Adherens junction; Tight junction
